Molybdopterin biosynthesis in Candidatus Reidiella endopervernicosa

Class: Cofactor biosynthesis. Proteins placed by automatic annotation (unreviewed entries).

Member: molybdopterin synthase (EC 2.8.1.12). Genes: HUE57_17975 (A0A6N0I0J3)
  2 [molybdopterin-synthase sulfur-carrier protein]-C-terminal-Gly-aminoethanethioate + cyclic pyranopterin phosphate + H2O = molybdopterin + 2 [molybdopterin-synthase sulfur-carrier protein]-C-terminal Gly-Gly + 2 H(+) [RHEA:26333]
Member: molybdopterin adenylyltransferase (EC 2.7.7.75). Genes: mog (HUE57_10355, A0A6N0HW85)
  molybdopterin + ATP + H(+) = adenylyl-molybdopterin + diphosphate [RHEA:31331]
Member: molybdopterin molybdotransferase (EC 2.10.1.1). Genes: HUE57_14730 (A0A6N0HYG7)
  adenylyl-molybdopterin + molybdate = Mo-molybdopterin + AMP + H(+) [RHEA:35047]
Member: GTP 3',8-cyclase (EC 4.1.99.22). Genes: moaA (HUE57_00595, A0A6N0HRR5)
  GTP + AH2 + S-adenosyl-L-methionine = (8S)-3',8-cyclo-7,8-dihydroguanosine 5'-triphosphate + 5'-deoxyadenosine + L-methionine + A + H(+) [RHEA:49576]
Member: cyclic pyranopterin monophosphate synthase (EC 4.6.1.17). Genes: moaC (HUE57_17965, A0A6N0I048)
  (8S)-3',8-cyclo-7,8-dihydroguanosine 5'-triphosphate = cyclic pyranopterin phosphate + diphosphate [RHEA:49580]
